A KEGG organism pathway
Organism: Corynebacterium lujinxingii (Prokaryotes > Bacteria > Actinomycetota > Corynebacterium)
Derived from the reference map by orthology, which does not show that the pathway is active here.

Genes
  IAU68_00665: DNA polymerase III subunit epsilon [K02342; EC 2.7.7.7]
  IAU68_03300: DNA polymerase III subunit epsilon [K02342; EC 2.7.7.7]
  IAU68_05045: 3'-5' exonuclease [K02342; EC 2.7.7.7]
  IAU68_07790: DNA polymerase III subunit epsilon [K02342; EC 2.7.7.7]
  dnaE (IAU68_07845): DNA polymerase III subunit alpha [K02337; EC 2.7.7.7]
  IAU68_00635: DNA polymerase III subunit gamma and tau [K02343; EC 2.7.7.7]
  IAU68_00915: DNA polymerase III subunit delta' [K02341; EC 2.7.7.7]
  holA (IAU68_08875): DNA polymerase III subunit delta [K02340; EC 2.7.7.7]
  dnaN (IAU68_00010): DNA polymerase III subunit beta [K02338; EC 2.7.7.7]
  dnaB (IAU68_10950): replicative DNA helicase [K02314; EC 5.6.2.3]
  IAU68_08630: DNA primase [K02316; EC 2.7.7.101]
  IAU68_04130: single-stranded DNA-binding protein [K03111]
  IAU68_07050: single-stranded DNA-binding protein [K03111]
  IAU68_09155: single-stranded DNA-binding protein [K03111]
  IAU68_11000: single-stranded DNA-binding protein [K03111]
  IAU68_08290: bifunctional RNase H/acid phosphatase [K22316; EC 3.1.26.4, 3.1.3.73]
  IAU68_07585: ribonuclease HII [K03470; EC 3.1.26.4]
  polA (IAU68_05445): DNA polymerase I [K02335; EC 2.7.7.7]
  ligA (IAU68_05050): NAD-dependent DNA ligase LigA [K01972; EC 6.5.1.2]

The pathway described above: DNA replication - Corynebacterium lujinxingii
KEGG pathway cluj03030
Class: Genetic Information Processing > Replication and repair

A complex network of interacting proteins and enzymes is required for DNA replication. Generally, DNA replication follows a multistep enzymatic pathway. At the DNA replication fork, a DNA helicase (DnaB or MCM complex) precedes the DNA synthetic machinery and unwinds the duplex parental DNA in cooperation with the SSB or RPA. On the leading strand, replication occurs continuously in a 5 to 3 direction, whereas on the lagging strand, DNA replication occurs discontinuously by synthesis and joining of short Okazaki fragments. In prokaryotes, the leading strand replication apparatus consists of a DNA polymerase (pol III core), a sliding clamp (beta), and a clamp loader (gamma delta complex). The DNA primase (DnaG) is needed to form RNA primers. Normally, during replication of the lagging-strand DNA template, an RNA primer is removed either by an RNase H or by the 5 to 3 exonuclease activity of DNA pol I, and the DNA ligase joins the Okazaki fragments. In eukaryotes, three DNA polymerases (alpha, delta, and epsilon) have been identified. DNA primase forms a permanent complex with DNA polymerase alpha. PCNA and RFC function as a clamp and a clamp loader. FEN 1 and RNase H1 remove the RNA from the Okazaki fragments and DNA ligase I joins the DNA.
